Peptidoglycan biosynthesis in Roseburia sp. CAG:45 & sp. 2789STDY5608886 (metagenomic species pangenome msp_0057)
Subsystem of Gut microbiome atlas model msp_0057, a genome-scale metabolic model of Roseburia sp. CAG:45 & sp. 2789STDY5608886 (metagenomic species pangenome msp_0057). It holds 8 reactions.
The model file names no subsystems; reactions are grouped by the subsystem or pathway that their identifiers have in BiGG, VMH, KEGG or MetaCyc, so a group may be only a fragment of its pathway.

reaction | equation | compartment | EC | gene rule | PMID
UDP-N-acetylmuramoyl-L-alanyl-D-glutamyl-L-lysine:alanyl-D-alanine | ATP + Ala-Ala + UDP-N-acetylmuramoyl-L-alanyl-D-glutamyl-L-lysine -> ADP + Phosphate + H+ + UDP-N-acetylmuramoyl-L-alanyl-D-glutamyl-L-lysyl-D-alanyl-D-alanine | cytosol | 6.3.2.10 | - | -
UDP-N-acetylmuramoyl-L-alanyl-D-glutamyl-L-lysine:alanyl-D-alanine | ATP + Ala-Ala + UDP-N-acetylmuramoyl-L-alanyl-gamma-D-glutamyl-L-lysine -> ADP + Phosphate + H+ + UDPMurAc(oyl-L-Ala-D-gamma-Glu-L-Lys-D-Ala-D-Ala) | cytosol | 6.3.2.10 | - | -
UDPMurAc(oyl-L-Ala-D-gamma-Glu-L-Lys-D-Ala-D-Ala):undecaprenyl- | Undecaprenylphosphate + UDPMurAc(oyl-L-Ala-D-gamma-Glu-L-Lys-D-Ala-D-Ala) <-> UMP + MurAc(oyl-L-Ala-D-gamma-Glu-L-Lys-D-Ala-D-Ala)-diphospho- undecaprenol | cytosol | 2.7.8.13 | - | -
UDPMurAc(oyl-L-Ala-D-gamma-Glu-L-Lys-D-Ala-D-Ala):undecaprenyl- | Undecaprenylphosphate + UDP-N-acetylmuramoyl-L-alanyl-D-glutamyl-6-carboxy-L-lysyl-D-alanyl- D-alanine <-> UMP + Undecaprenyl-diphospho-N-acetylmuramoyl-L-alanyl-D-glutamyl-meso-2-6-diaminopimeloyl-D-alanyl-D-alanine | cytosol | 2.7.8.13 | - | -
UDP-N-acetylglucosamine-N-acetylmuramyl-(pentapeptide)pyrophosphoryl-undecaprenol N-acetylglucosamine transferase | UDP-N-acetylglucosamine + Undecaprenyl-diphospho-N-acetylmuramoyl-L-alanyl-D-glutamyl-meso-2-6-diaminopimeloyl-D-alanyl-D-alanine <-> UDP + Undecaprenyl-diphospho-N-acetylmuramoyl--N-acetylglucosamine-L-ala-D-glu-meso-2-6-diaminopimeloyl-D-ala-D-ala | cytosol | 2.4.1.227 | - | -
UDP-N-acetylglucosamine-N-acetylmuramyl-(pentapeptide)pyrophosphoryl-undecaprenol N-acetylglucosamine transferase | UDP-N-acetylglucosamine + MurAc(oyl-L-Ala-D-gamma-Glu-L-Lys-D-Ala-D-Ala)-diphospho- undecaprenol <-> UDP + Undecaprenyl-diphospho-N-acetylmuramoyl-(N-acetylglucosamine)-L-alanyl-gamma-D-glutamyl-L-lysyl-D-alanyl-D-alanine | cytosol | 2.4.1.227 | - | -
Undecaprenyl-diphospho-N-acetylmuramoyl-(N-acetylglucosamine)- | ATP + NH3 + Undecaprenyl-diphospho-N-acetylmuramoyl-(N-acetylglucosamine)-L-alanyl-gamma-D-glutamyl-L-lysyl-D-alanyl-D-alanine -> ADP + Phosphate + H+ + Undecaprenyl-diphospho-N-acetylmuramoyl-(N-acetylglucosamine)-L-alanyl-D-isoglutaminyl-L-lysyl-D-alanyl-D-alanine | cytosol | 6.3.1.2 | - | -
Undecaprenyl-diphosphate phosphohydrolase | H2O + Bactoprenyl diphosphate -> Phosphate + H+ + Undecaprenylphosphate | cytosol | 3.6.1.27 | - | -